L-homocysteine biosynthesis in Flavobacterium succinicans

Class: Amino-acid biosynthesis. Proteins placed by automatic annotation (unreviewed entries).

Sub-pathway: L-homocysteine from S-adenosyl-L-homocysteine
Step 1 of 1: adenosylhomocysteinase (EC 3.13.2.1). Genes: ahcY (FLB_03600, A0A199XUX2), ahcY (SAMN05444143_10557, A0A1I4VLN2)
  S-adenosyl-L-homocysteine + H2O = L-homocysteine + adenosine [RHEA:21708]
